Organism: Physcomitrium patens
Source: MapMan bin assignment (MapMan store resource 542)

Genes assigned to this bin (1):
- pp3c20_10740v3.1

MapMan bin: Photosynthesis > photophosphorylation > chlororespiration > NADH dehydrogenase-like (NDH) complex > assembly and maintenance > assembly factor (CRR3)
Identifier: 1.1.8.1.6.4
Parent bin: Photosynthesis > photophosphorylation > chlororespiration > NADH dehydrogenase-like (NDH) complex > assembly and maintenance
